Vesicle trafficking > endocytic trafficking > ESCRT-mediated sorting
Miscanthus sinensis, MapMan bin assignment (PLAZA 5.0)

Identifier: 22.4.1
Parent bin: Vesicle trafficking > endocytic trafficking
Child terms with annotated genes: Vesicle trafficking > endocytic trafficking > ESCRT-mediated sorting > ESCRT-I complex (9); Vesicle trafficking > endocytic trafficking > ESCRT-mediated sorting > ESCRT-II complex (8); Vesicle trafficking > endocytic trafficking > ESCRT-mediated sorting > ESCRT-III complex (32); Vesicle trafficking > endocytic trafficking > ESCRT-mediated sorting > VPS4-VTA1 ESCRT-disassembly complex (4); Vesicle trafficking > endocytic trafficking > ESCRT-mediated sorting > ESCRT-regulatory factor (ISTL) (19)

Vesicle trafficking > endocytic trafficking > ESCRT-mediated sorting > ESCRT-I complex (9):
- Misin01G178800
- Misin01G358200
- Misin01G450600
- Misin01G450900
- Misin02G177300
- Misin05G292600
- Misin06G281600
- Misin11G158500
- Misin12G166100

Vesicle trafficking > endocytic trafficking > ESCRT-mediated sorting > ESCRT-II complex (8):
- Misin02G450700
- Misin03G241600
- Misin04G255300
- Misin05G229200
- Misin05G310200
- Misin06G202500
- Misin06G299600
- Misin17G247500

Vesicle trafficking > endocytic trafficking > ESCRT-mediated sorting > ESCRT-III complex (32):
- Misin01G039500
- Misin01G140000
- Misin01G202700
- Misin02G025100
- Misin02G134900
- Misin02G194500
- Misin02G510300
- Misin03G072500
- Misin03G268100
- Misin03G317500
- Misin04G084300
- Misin04G283800
- Misin04G329900
- Misin05G093500
- Misin05G191600
- Misin06G193200
- Misin07G391800
- Misin08G188700
- Misin09G001100
- Misin10G011500
- Misin10G199300
- Misin13G019900
- Misin17G001800
- Misin18G188800
- Misin18G202500
- Misin18G269500
- Misin19G180300
- Misin19G207200
- Misin19G258800
- MisinT009800
- MisinT109500
- MisinT308400

Vesicle trafficking > endocytic trafficking > ESCRT-mediated sorting > VPS4-VTA1 ESCRT-disassembly complex (4):
Misin06G084300, Misin19G133900, Misin05G083300, Misin18G127200

Vesicle trafficking > endocytic trafficking > ESCRT-mediated sorting > ESCRT-regulatory factor (ISTL) (19):
Misin06G244100 Misin08G045700 Misin01G411100 Misin02G397500 MisinT373600 Misin01G061000 Misin01G110200 Misin03G260500 Misin02G064400 Misin02G397400 Misin04G268800 Misin05G211200 Misin02G397600 Misin02G096900 Misin19G252900 Misin05G210800 Misin18G238000 Misin07G128200 Misin01G411000
